Organism: Musa balbisiana
Source: MbalbisianaCyc enzyme list, placed on PMN pathways by enzyme name (computationally predicted pathway/genome database)

Steps:
1. 5,6,7,8-tetrahydrobiopterin + L-tyrosine + dioxygen => L-dopa + 4a-hydroxy-L-erythro-5,6,7,8-tetrahydrobiopterin (EC 1.14.16.2)
   no enzyme is linked to this step in the database
2. L-dopa + 2-oxoglutarate <=> 3-(3,4-dihydroxyphenyl)pyruvate + L-glutamate (EC 2.6.1.49)
   no enzyme is linked to this step in the database
3. 3-(3,4-dihydroxyphenyl)pyruvate + NAD(P)H + H+ => (R)-3-(3,4-dihydroxyphenyl)lactate + NAD(P)+ (EC 1.1.1.237)
   enzyme: hydroxyphenyllactate dehydrogenase, encoded by ITC1587_BCHR2_G04867, ITC1587_BCHR3_G05454, ITC1587_BCHR3_G08288
4. (R)-3-(3,4-dihydroxyphenyl)lactate + (E)-caffeoyl-CoA => rosmarinate + coenzyme A (EC 2.3.1.140)
   no enzyme is linked to this step in the database
5. L-phenylalanine => trans-cinnamate + ammonium (EC 4.3.1.25, 4.3.1.24)
   enzyme: phenylalanine ammonia-lyase, encoded by ITC1587_BCHR5_G13722, ITC1587_BCHR9_G26414, ITC1587_BCHR11_G33498, ITC1587_BCHR11_G34071, ITC1587_BCHR1_G00829, ITC1587_BCHR8_G23659, ITC1587_BCHR5_G12001, ITC1587_BCHR2_G02874
6. H+ + trans-cinnamate + dioxygen + NADPH => H2O + NADP+ + 4-coumarate (EC 1.14.13.11)
   enzyme: cinnamate 4-hydroxylase, encoded by ITC1587_BCHR9_G26240, ITC1587_BCHR10_G30063, ITC1587_BCHR6_G15551, ITC1587_BCHR3_G05647, ITC1587_BCHR7_G20619, ITC1587_BCHRUN_RANDOM_G39509, ITC1587_BCHRUN_RANDOM_G39510, ITC1587_BCHR6_G18128, ITC1587_BCHR9_G25481
7. 4-coumarate + coenzyme A + ATP => (E)-4-coumaroyl-CoA + AMP + diphosphate (EC 6.2.1.12)
   enzyme: 4-coumarate--CoA ligase, encoded by ITC1587_BCHR5_G13753, ITC1587_BCHR9_G27588, ITC1587_BCHR2_G04685, ITC1587_BCHRUN_RANDOM_G35154, ITC1587_BCHR4_G08912, ITC1587_BCHR4_G09527, ITC1587_BCHR11_G34044, ITC1587_BCHR11_G34117, ITC1587_BCHR7_G18919, ITC1587_BCHR7_G19006, ITC1587_BCHR1_G02093
8. (R+)-3-(4-hydroxyphenyl)lactate + (E)-4-coumaroyl-CoA => 4-coumaroyl-4'-hydroxyphenyllactate + coenzyme A (EC 2.3.1.-)
   no enzyme is linked to this step in the database
9. 4-coumaroyl-4'-hydroxyphenyllactate + a reduced [NADPH-hemoprotein reductase] + dioxygen => 4-coumaroyl-3',4'-dihydroxyphenyllactate + an oxidized [NADPH-hemoprotein reductase] + H2O (EC 1.14.14.-)
   no enzyme is linked to this step in the database
10. 4-coumaroyl-3',4'-dihydroxyphenyllactate + a reduced [NADPH-hemoprotein reductase] + dioxygen => rosmarinate + an oxidized [NADPH-hemoprotein reductase] + H2O (EC 1.14.14.-)
   no enzyme is linked to this step in the database
11. 4-coumaroyl-4'-hydroxyphenyllactate + a reduced [NADPH-hemoprotein reductase] + dioxygen => caffeoyl-4'-hydroxyphenyllactate + an oxidized [NADPH-hemoprotein reductase] + H2O (EC 1.14.14.-)
   no enzyme is linked to this step in the database
   follows step 8
12. caffeoyl-4'-hydroxyphenyllactate + a reduced [NADPH-hemoprotein reductase] + dioxygen => rosmarinate + an oxidized [NADPH-hemoprotein reductase] + H2O (EC 1.14.14.-)
   no enzyme is linked to this step in the database
13. L-tyrosine + 2-oxoglutarate <=> 3-(4-hydroxyphenyl)pyruvate + L-glutamate (EC 2.6.1.1, 2.6.1.57, 2.6.1.5, 2.6.1.27)
   enzyme: tyrosine aminotransferase, encoded by ITC1587_BCHR9_G28175, ITC1587_BCHR3_G06269, ITC1587_BCHR7_G19478, ITC1587_BCHR1_G01663, ITC1587_BCHR5_G12891
14. 3-(4-hydroxyphenyl)pyruvate + NAD(P)H + H+ => (R+)-3-(4-hydroxyphenyl)lactate + NAD(P)+ (EC 1.1.1.237)
   enzyme: (R+)-3-(4-hydroxyphenyl)lactate:NADP+ oxidoreductase, encoded by ITC1587_BCHR2_G04867, ITC1587_BCHR3_G05454, ITC1587_BCHR3_G08288

Genes (36): ITC1587_BCHR2_G04867, ITC1587_BCHR3_G05454, ITC1587_BCHR3_G08288, ITC1587_BCHR5_G13722, ITC1587_BCHR9_G26414, ITC1587_BCHR11_G33498, ITC1587_BCHR11_G34071, ITC1587_BCHR1_G00829, ITC1587_BCHR8_G23659, ITC1587_BCHR5_G12001, ITC1587_BCHR2_G02874, ITC1587_BCHR9_G26240, ITC1587_BCHR10_G30063, ITC1587_BCHR6_G15551, ITC1587_BCHR3_G05647, ITC1587_BCHR7_G20619, ITC1587_BCHRUN_RANDOM_G39509, ITC1587_BCHRUN_RANDOM_G39510, ITC1587_BCHR6_G18128, ITC1587_BCHR9_G25481, ITC1587_BCHR5_G13753, ITC1587_BCHR9_G27588, ITC1587_BCHR2_G04685, ITC1587_BCHRUN_RANDOM_G35154, ITC1587_BCHR4_G08912, ITC1587_BCHR4_G09527, ITC1587_BCHR11_G34044, ITC1587_BCHR11_G34117, ITC1587_BCHR7_G18919, ITC1587_BCHR7_G19006, ITC1587_BCHR1_G02093, ITC1587_BCHR9_G28175, ITC1587_BCHR3_G06269, ITC1587_BCHR7_G19478, ITC1587_BCHR1_G01663, ITC1587_BCHR5_G12891

Pathway name: superpathway of rosmarinic acid biosynthesis

Identifier: PWY-5071
Pathway class: Cinnamate Biosynthesis
Sub-pathways: rosmarinic acid biosynthesis II; rosmarinic acid biosynthesis I
Linked pathways: L-tyrosine -> L-tyrosine biosynthesis II
Expected taxonomic range: Tracheophyta
Expected taxonomic range: Tracheophyta
References: PMID 12482446, 12721853, 11943155, 5484678, 15284489, 16133208, 7948897

Summary (from the reference record of this pathway):
General background: This superpathway illustrates the metabolic steps of the rosmarinic acid biosynthesis. Rosmarinic acid (RA) is an ester of caffeic acid and 3,4-dihydrophenyllactic acid and is widely spread in species of the Lamiaceae and Boraginaceae [PMID 12482446] but also occurs in lower plants such as ferns and hornworts [PMID 12721853]. Beside rosmarinic acid its 3'-O-β-glucoside (rosmarinic acid 3'-O-β-glucoside) has been identified in the hornwort Anthoceros agrestis [PMID 16133208] accumulating up to 1% of the cell dry weight. Other rosmarinic acid derivatives of biological importance are lithospermic acid, a conjugate of rosmarinic acid and caffeic acid, and lithospermic acid B a dimer of rosmarinic acid [PMID 12482446]. The biosynthesis of rosmarinic acid has been extensively studied for two reasons. Rosmarinic acid has been shown to be a useful compound with regard to medicine virtue and as food additive. In addition, RA is considered as a preformed, constitutively accumulated compound involved in the defense against microbes. The other reason was the challenge to unravel the interesting biosynthesis consisting of two parallel biosynthetic pathways that have to be regulated in a coordinated manner [PMID 11943155]. About the pathway: RA biosynthesis has been first investigated in Mentha arvense and Mentha piperita [PMID 5484678] confirming the involvement of two parallel pathways for the making of rosmarinic acid. The metabolic origin for the formation of the two crucial compounds coumaroyl-CoA and 4-hydroxyphenyllactate was identified as L-phenylalanine and L-tyrosine, respectively. The most experimental support for the RA biosynthesis has been obtained from species of the Lamiaceae family (Coleus blumei, Anchusa officinalis) elucidating the detailed enzymatic steps resulting in the formation of RA (rosmarinic acid biosynthesis I) [PMID 12482446]. Coumaroyl-CoA is one of the essential components being used for the assembly of rosmarinic acid. It is derived from L-phenylalanine in three well characterized enzymatic steps in plants catalyzed by L-phenylalanine-ammonia-lyase (PAL), cinnamic acid 4-hydroxylase (C4H) and 4-coumaric acid-CoA ligase (4CL) (compare phenylpropanoid biosynthesis, initial reactions). The other metabolic branch contributing to the biosynthesis of RA originates from L-tyrosine resulting in the formation of 4-hydroxyphenyllactate (4HPL). The two moieties of the parallel pathways are connected by rosmarinic acid synthase (RAS) catalyzing a transesterification reaction. The RAS accepted caffeoyl-CoA and 3,4-dihydroxyphenyllactic acid (DHPL) resulting in the formation of rosmarinic acid. It should be noted that only the R(+)-stereoisomer of 3,4-dihydroxyphenyllactic acid is accepted by the RAS. On the other side 4-coumaroyl-CoA and either DHPL or its monohydroxylated isomer, 4-hydroxyphenyllactic acid (pHPL) was converted to their corresponding coumaroyl-hydroxyphenyllactates. The enzymatic capability of RAS and the precedent enzyme hydroxypuruvate reductase [PMID 15284489] to accept different substrates (mono- or dihydroxylated forms of phenyllactates/phenylacetates) prompted the proposition for a potential second biosynthetic route for RA (rosmarinic acid biosynthesis II). The enzyme catalyzing the entry step into this potential pathway is tyrosine hydroxylase (EC 1.14.16.2) and has been purified from Portulaca grandiflora. The formation of L-3,4-dihydroxyphenylalanine (DOPA) can also be accomplished by the action of polyphenol oxidases (EC 1.10.3.1) (e.g. [PMID 7948897]). It is not known precisely at what stage or order in the rosmarinic acid biosynthesis the two hydroxygroups in the 3- and 3'-position of the phenolic rings of 4-coumaroyl-4'-hydroxyphenyllactate are introduced. These two last steps are catalyzed by two separate cytochrome P450 dependent monooxygenases introducing hydroxyl groups to the 3- and 3'-position of 4-coumaroyl-4'-hydroxyphenyllactate [PMID 11943155]. Whereas the 3-hydroxylation of this hydroxycinnamic acid ester has been established the 3'-hydroxylation has yet to be fully characterized.
